Organism: Prunus avium

Inferred computationally, by protein orthology, from the curated rice pathway; names of forms and residue numbers follow that pathway's proteins.

Steps, following the curated links (steps without a link are placed after those that make their inputs):

Reaction 1: Synthesis of 6-10 nucelotide RNA primer at origin
Inputs: DNA polymerase alpha:primase:POLE:origin complex + NTP
Outputs: POLE + RNA primer:origin duplex:DNA polymerase alpha:primase complex
Takes place in: nucleoplasm
Catalysed by: DNA polymerase alpha:primase:POLE:origin complex, DNA-directed RNA polymerase activity (EC 2.7.7.6)
Where:
  DNA polymerase alpha:primase:POLE:origin complex = complex of ICU2, Pav_sc0000351.1_g470.1.mk, EMB2813, Ghost homologue of POLA4, Ghost homologue of POLE1, Pav_co4086569.1_g010.1.br, 2 Ghost homologue of POLE2, origin of replication
  NTP = any of ATP, CTP, GTP, UTP
  POLE = complex of Pav_co4086569.1_g010.1.br, Ghost homologue of POLE2
  RNA primer:origin duplex:DNA polymerase alpha:primase complex = complex of RNA primer, origin of replication, DNA polymerase alpha:primase
  DNA polymerase alpha:primase = complex of ICU2, Pav_sc0000351.1_g470.1.mk, EMB2813, Ghost homologue of POLA4
Follows, from another pathway: Binding of DNA polymerase alpha:primase at origin
Next: step 2

Reaction 2: Synthesis of 20 nucelotide primer at origin
Inputs: RNA primer:origin duplex:DNA polymerase alpha:primase complex + dATP + dCTP + dGTP + dTTP
Outputs: RNA primer:origin duplex:DNA primer
Takes place in: nucleoplasm
Catalysed by: DNA polymerase alpha:primase, DNA-directed DNA polymerase activity (EC 2.7.7.7)
Where:
  RNA primer:origin duplex:DNA primer = complex of DNA primer, RNA primer:origin duplex:DNA polymerase alpha:primase complex
Leads on, in another pathway, to: Binding of RFC

Reaction 3: MCM2-7 mediated fork unwinding
Inputs: Replication Fork
Outputs: Unwound Replication Fork
Takes place in: nucleoplasm
Catalysed by: MCM2-7, helicase activity
Where:
  MCM2-7 = complex of Pav_sc0001397.1_g040.1.mk, Ghost homologue of MCM3, MCM4, Ghost homologue of MCM5, MCM6, Pav_sc0000130.1_g080.1.mk
Leads on, in another pathway, to: Leading strand synthesis; Lagging strand synthesis

Reaction 4: Recruitment of multiple proteins at replication fork
Inputs: CDC45 + GINS complex + MCM2-7 + Replication Fork
Outputs: Unwinding complex at replication fork
Takes place in: nucleoplasm
Where:
  GINS complex = complex of Ghost homologue of PSF1, PSF2, Homologues of PSF3, Ghost homologue of SLD5
  Homologues of PSF3 = any of Pav_sc0000143.1_g610.1.mk, Pav_sc0001046.1_g600.1.mk
  Unwinding complex at replication fork = complex of Replication Fork, CDC45, GINS complex, MCM2-7

Members (12): CDC45, EMB2813, ICU2, MCM4, MCM6, PSF2, Pav_co4086569.1_g010.1.br, Pav_sc0000130.1_g080.1.mk, Pav_sc0000143.1_g610.1.mk, Pav_sc0000351.1_g470.1.mk, Pav_sc0001046.1_g600.1.mk, Pav_sc0001397.1_g040.1.mk

These steps make up the pathway: DNA replication Initiation
Plant Reactome R-PAV-9675824; GO: DNA replication initiation (GO:0006270)

Parent pathway: Synthesis of DNA